Pathway: Glycolysis / Gluconeogenesis - Augochlora pura
KEGG pathway apur00010
Organism: Augochlora pura (Eukaryotes > Animals > Insects > Hymenoptera)
Derived from the reference map by orthology, which does not show that the pathway is active here.
Only part of this genome's gene assignments is listed here.
Class: Metabolism > Carbohydrate metabolism

[Glycolysis (Embden-Meyerhof pathway), glucose => pyruvate (module M00001, partly present)]
1. alpha-D-Glucose => alpha-D-Glucose 6-phosphate. ATP + alpha-D-Glucose <=> ADP + alpha-D-Glucose 6-phosphate (R01786, EC 2.7.1.1). Catalysed by hexokinase: 144469481, Hex-a (144477719).
2. alpha-D-Glucose 6-phosphate <=> D-Fructose 6-phosphate. Reaction R13199.
3. D-Fructose 6-phosphate => D-Fructose 1,6-bisphosphate. ATP + D-Fructose 6-phosphate <=> ADP + D-Fructose 1,6-bisphosphate (R00756, EC 2.7.1.11). Catalysed by 6-phosphofructokinase 1: Pfk (144471447).
4. D-Fructose 1,6-bisphosphate <=> Glycerone phosphate + D-Glyceraldehyde 3-phosphate (R01068, EC 4.1.2.13). Catalysed by fructose-bisphosphate aldolase, class I: Ald1 (144472178).
5. Glycerone phosphate <=> D-Glyceraldehyde 3-phosphate. D-Glyceraldehyde 3-phosphate <=> Glycerone phosphate (R01015, EC 5.3.1.1). Catalysed by triosephosphate isomerase (TIM): Tpi (144477081).
6. D-Glyceraldehyde 3-phosphate <=> 3-Phospho-D-glyceroyl phosphate. D-Glyceraldehyde 3-phosphate + Orthophosphate + NAD+ <=> 3-Phospho-D-glyceroyl phosphate + NADH + H+ (R01061, EC 1.2.1.12). Catalysed by glyceraldehyde 3-phosphate dehydrogenase (phosphorylating): 144471764.
7. 3-Phospho-D-glyceroyl phosphate <=> 3-Phospho-D-glycerate. ATP + 3-Phospho-D-glycerate <=> ADP + 3-Phospho-D-glyceroyl phosphate (R01512, EC 2.7.2.3). Catalysed by phosphoglycerate kinase: Pgk (144477255).
8. 3-Phospho-D-glycerate <=> 2-Phospho-D-glycerate. 2-Phospho-D-glycerate <=> 3-Phospho-D-glycerate (R01518, EC 5.4.2.11). Catalysed by 2,3-bisphosphoglycerate-dependent phosphoglycerate mutase: Pglym78 (144467805).
9. 2-Phospho-D-glycerate <=> Phosphoenolpyruvate. Reaction R00658.
10. Phosphoenolpyruvate => Pyruvate. ATP + Pyruvate <=> ADP + Phosphoenolpyruvate (R00200, EC 2.7.1.40). Catalysed by pyruvate kinase: 144469760.

[Further reactions]
* Pyruvate + Thiamin diphosphate => 2-(alpha-Hydroxyethyl)thiamine diphosphate. Pyruvate + Thiamin diphosphate <=> 2-(alpha-Hydroxyethyl)thiamine diphosphate + CO2 (R00014, EC 1.2.4.1). Catalysed by pyruvate dehydrogenase E1 component subunit beta: Pdhb (144475760).
* 2-(alpha-Hydroxyethyl)thiamine diphosphate + Enzyme N6-(lipoyl)lysine <=> [Dihydrolipoyllysine-residue acetyltransferase] S-acetyldihydrolipoyllysine + Thiamin diphosphate (R03270, EC 1.2.4.1). Catalysed by pyruvate dehydrogenase E1 component subunit beta: Pdhb.
* Enzyme N6-(dihydrolipoyl)lysine <=> Enzyme N6-(lipoyl)lysine. Enzyme N6-(dihydrolipoyl)lysine + NAD+ <=> Enzyme N6-(lipoyl)lysine + NADH + H+ (R07618, EC 1.8.1.4). Catalysed by dihydrolipoyl dehydrogenase: 144476989.
* alpha-D-Glucose <=> beta-D-Glucose (R01602, EC 5.1.3.3). Catalysed by aldose 1-epimerase: 144475098.
* beta-D-Glucose => beta-D-Glucose 6-phosphate. ATP + beta-D-Glucose <=> ADP + beta-D-Glucose 6-phosphate (R01600, EC 2.7.1.1). Catalysed by hexokinase: 144469481, Hex-a.
* Acetate => Acetyl-CoA. ATP + Acetate + CoA <=> AMP + Diphosphate + Acetyl-CoA (R00235, EC 6.2.1.1). Catalysed by acetyl-CoA synthetase: Accoas (144473132).
* (S)-Lactate <=> Pyruvate. (S)-Lactate + NAD+ <=> Pyruvate + NADH + H+ (R00703, EC 1.1.1.27). Catalysed by L-lactate dehydrogenase: 144472631.
* Ethanol <=> Acetaldehyde. Ethanol + NAD+ <=> Acetaldehyde + NADH + H+ (R00754, EC 1.1.1.1). Catalysed by S-(hydroxymethyl)glutathione dehydrogenase / alcohol dehydrogenase: Fdh (144469684).
* D-Glucose 1-phosphate <=> alpha-D-Glucose 6-phosphate (R00959, EC 5.4.2.2). Catalysed by phosphoglucomutase: Pgm1 (144468147).
